# Protein homeostasis > ubiquitin-proteasome system > ubiquitin-fold protein conjugation > ubiquitin conjugation (ubiquitylation) > ubiquitin-ligase E3 activities > RING-domain E3 ligase activities > E3 ubiquitin ligase (SNIPER)

Organism: Chenopodium quinoa
Source: MapMan bin assignment (MapMan store resource 546)

Genes assigned to this bin (1):
- aur62032795-ra

Identifier: 19.2.2.1.4.3.9
Parent bin: Protein homeostasis > ubiquitin-proteasome system > ubiquitin-fold protein conjugation > ubiquitin conjugation (ubiquitylation) > ubiquitin-ligase E3 activities > RING-domain E3 ligase activities
